Phenylacetate degradation in Nostocoides japonicum T1-X7

Class: Aromatic compound metabolism. Proteins placed by automatic annotation (unreviewed entries).

Member: phenylacetate--CoA ligase (EC 6.2.1.30). Genes: paaK (BN12_340004, A0A077M3L6)
  2-phenylacetate + ATP + CoA = phenylacetyl-CoA + AMP + diphosphate [RHEA:20956]
